One subsystem of EMBL GEMs Roseivirga seohaensis SW 152, a genome-scale metabolic model of Roseivirga seohaensis SW 152: 36 reactions and 21 genes.
The model file names no subsystems; reactions are grouped by the subsystem or pathway that their identifiers have in BiGG, VMH, KEGG or MetaCyc, so a group may be only a fragment of its pathway.

1. 2 Phosphoglycolate transport inout via proton symport
   H+ [extracellular space] + 2-Phosphoglycolate [extracellular space] <=> 2-Phosphoglycolate [cytosol] + H+ [cytosol]

2. 5 Methylthio D ribose transport inout via proton symport
   5-Methylthio-D-ribose [extracellular space] + H+ [extracellular space] <=> 5-Methylthio-D-ribose [cytosol] + H+ [cytosol]

3. L aspartate reversible transport via proton symport
   L-Aspartate [extracellular space] + H+ [extracellular space] <=> L-Aspartate [cytosol] + H+ [cytosol]
   Genes: WP_062303406.1

4. Cadmium transport out via ABC system, EC 3.6.3.46
   ATP [cytosol] + Cadmium [cytosol] + H2O [cytosol] => ADP [cytosol] + H+ [cytosol] + Phosphate [cytosol] + Cadmium [extracellular space]
   Genes: WP_062303355.1

5. Cadminum transport out via antiport
   Cadmium [cytosol] + H+ [extracellular space] + Potassium [extracellular space] => H+ [cytosol] + Potassium [cytosol] + Cadmium [extracellular space]
   Genes: WP_062303593.1

6. Oligo-cellulose (6) transport via ABC system
   ATP [cytosol] + H2O [cytosol] + Cellulose (n=6 repeating units) [extracellular space] => ADP [cytosol] + H+ [cytosol] + Phosphate [cytosol] + Cellulose (n=6 repeating units) [cytosol]

7. Citrate transport in via Ni complex
   Citrate [extracellular space] + H+ [extracellular space] + Nickel [extracellular space] => Citrate [cytosol] + H+ [cytosol] + Nickel [cytosol]

8. Cobalt (Co+2) transport via diffusion (extracellular to cytoplasm)
   Co2+ [cytosol] <=> Co2+ [extracellular space]
   Genes: WP_062300409.1

9. Copper export via ATPase, EC 3.6.3.4
   ATP [cytosol] + Cu2+ [cytosol] + H2O [cytosol] => ADP [cytosol] + H+ [cytosol] + Phosphate [cytosol] + Cu2+ [extracellular space]
   Genes: WP_062303345.1 or WP_062303421.1

10. Cytidine transport in via proton symport
   Cytidine [extracellular space] + H+ [extracellular space] => Cytidine [cytosol] + H+ [cytosol]
   Genes: WP_062300738.1

11. D-alanine transport via proton symport
   D-Alanine [extracellular space] + H+ [extracellular space] <=> D-Alanine [cytosol] + H+ [cytosol]
   Genes: WP_062299765.1 or WP_062302540.1

12. D-serine transport via proton symport
   H+ [extracellular space] + D-Serine [extracellular space] <=> H+ [cytosol] + D-Serine [cytosol]
   Genes: WP_062302540.1

13. Iron (II) transport via ABC system
   ATP [cytosol] + H2O [cytosol] + Fe2+ [extracellular space] => ADP [cytosol] + Fe2+ [cytosol] + H+ [cytosol] + Phosphate [cytosol]
   Genes: WP_062301417.1 or WP_062303532.1

14. Galactitol transport via PEP:Pyr PTS
   Phosphoenolpyruvate [cytosol] + Galactitol [extracellular space] => Galactitol 1-phosphate [cytosol] + Pyruvate [cytosol]

15. Glucan transport via ATP transporter
   ATP [cytosol] + H2O [cytosol] + Beta-1,3/1,4-glucan (Barley, n=6, Glc beta1->3,4 Glc) [extracellular space] => ADP [cytosol] + H+ [cytosol] + Phosphate [cytosol] + Beta-1,3/1,4-glucan (Barley, n=6, Glc beta1->3,4 Glc) [cytosol]

16. Glucan transport via ATP transporter
   ATP [cytosol] + H2O [cytosol] + Beta-1,3/1,4-glucan (Barley, n=4, Glc beta1->3,4 Glc) [extracellular space] => ADP [cytosol] + H+ [cytosol] + Phosphate [cytosol] + Beta-1,3/1,4-glucan (Barley, n=4, Glc beta1->3,4 Glc) [cytosol]

17. L glutamate transport via proton symport  reversible
   L-Glutamate [extracellular space] + H+ [extracellular space] <=> L-Glutamate [cytosol] + H+ [cytosol]
   Genes: WP_062303406.1

18. Glycine betaine transport via proton symport, reversible
   Glycine betaine [extracellular space] + H+ [extracellular space] <=> Glycine betaine [cytosol] + H+ [cytosol]

19. Glycerol transport via uniport (facilitated diffusion)
   Glycerol [extracellular space] => Glycerol [cytosol]
   Genes: WP_053224622.1

20. Hexadecanoate transport via proton symport
   H+ [periplasm] + Hexadecanoate (n-C16:0) [periplasm] => H+ [cytosol] + Hexadecanoate (n-C16:0) [cytosol]
   Genes: WP_062303196.1

21. Potassium transport via uniport (facilitated diffusion)
   Potassium [extracellular space] => Potassium [cytosol]
   Genes: WP_062300757.1

22. Laminoribiose transport via ABC-transporter
   ATP [cytosol] + H2O [cytosol] + Laminaribiose [extracellular space] => ADP [cytosol] + H+ [cytosol] + Phosphate [cytosol] + Laminaribiose [cytosol]

23. Malate HNa lactate antiporter
   L-Lactate [cytosol] + Sodium [cytosol] + 2 H+ [extracellular space] + L-Malate [extracellular space] => 2 H+ [cytosol] + L-Malate [cytosol] + L-Lactate [extracellular space] + Sodium [extracellular space]
   Genes: WP_062301939.1

24. Magnesium transport in/out via permease (no H+)
   Magnesium [extracellular space] => Magnesium [cytosol]
   Genes: WP_053222809.1 or WP_062300409.1 or WP_062303652.1

25. Manganese transport in via proton symport
   H+ [extracellular space] + Mn2+ [extracellular space] => H+ [cytosol] + Mn2+ [cytosol]
   Genes: WP_062302121.1

26. O-antigen unit (O5) translocase
   H+ [periplasm] + Undecaprenyl diphosphate galactose-rhamnose-mannose-abequose-acetyl [cytosol] => H+ [cytosol] + Undecaprenyl diphosphate galactose-rhamnose-mannose-abequose-acetyl [periplasm]

27. O-antigen unit (O5) translocase
   Undecaprenyl diphosphate galactose-rhamnose-mannose-abequose-acetyl [periplasm] => Undecaprenyl diphosphate galactose-rhamnose-mannose-abequose-acetyl [extracellular space]

28. Octadecenoate transport via proton symport
   H+ [periplasm] + Octadecenoate (n-C18:1) [periplasm] => H+ [cytosol] + Octadecenoate (n-C18:1) [cytosol]

29. Phosphate transport in/out via three Na+ symporter
   3 Sodium [extracellular space] + Phosphate [extracellular space] => 3 Sodium [cytosol] + Phosphate [cytosol]
   Genes: WP_053223505.1

30. Sulfate transport in via proton symport
   H+ [extracellular space] + Sulfate [extracellular space] => H+ [cytosol] + Sulfate [cytosol]
   Genes: WP_062299843.1 or WP_062302114.1

31. Sulfur diffusion
   Sulfur [extracellular space] <=> Sulfur [cytosol]
   Genes: none (spontaneous)

32. Thymidine transport in via proton symport
   H+ [extracellular space] + Thymidine [extracellular space] => H+ [cytosol] + Thymidine [cytosol]
   Genes: WP_062300738.1

33. Urate permease
   H+ [extracellular space] + Urate [extracellular space] <=> H+ [cytosol] + Urate [cytosol]

34. L valine reversible transport via proton symport
   H+ [extracellular space] + L-Valine [extracellular space] <=> H+ [cytosol] + L-Valine [cytosol]

35. Citrate transport in via Zn complex
   Citrate [extracellular space] + H+ [extracellular space] + Zinc [extracellular space] => Citrate [cytosol] + H+ [cytosol] + Zinc [cytosol]

36. Zinc transport out via antiport
   Zinc [cytosol] + H+ [extracellular space] + Potassium [extracellular space] => H+ [cytosol] + Potassium [cytosol] + Zinc [extracellular space]
   Genes: WP_062303593.1

Subsystem: Transport